# Propanoate metabolism - Mangrovimonas sp. YM274
KEGG pathway mang00640
Organism: Mangrovimonas sp. YM274 (Prokaryotes > Bacteria > Bacteroidota > Mangrovimonas)
Projected from a reference pathway through KEGG orthologs, so not all of it need apply to this organism.
Class: Metabolism > Carbohydrate metabolism

Propanoyl-CoA metabolism, propanoyl-CoA => succinyl-CoA (module M00741, partly present):
Step 1: Propanoyl-CoA => (S)-Methylmalonyl-CoA. ATP + Propanoyl-CoA + HCO3- <=> ADP + Orthophosphate + (S)-Methylmalonyl-CoA (R01859, EC 6.4.1.3). Catalysed by propionyl-CoA carboxylase beta subunit: RBH95_09880.
Step 2: (S)-Methylmalonyl-CoA <=> (R)-Methylmalonyl-CoA. (R)-Methylmalonyl-CoA <=> (S)-Methylmalonyl-CoA (R02765, EC 5.1.99.1). Catalysed by methylmalonyl-CoA/ethylmalonyl-CoA epimerase: mce (RBH95_01130), mce (RBH95_08085).
Step 3: (R)-Methylmalonyl-CoA <=> Succinyl-CoA (R00833, EC 5.4.99.2). Catalysed by methylmalonyl-CoA mutase: scpA (RBH95_08050), RBH95_08055, RBH95_11615, scpA (RBH95_11625).

Further reactions:
(Z)-But-2-ene-1,2,3-tricarboxylate <=> (2S,3R)-3-Hydroxybutane-1,2,3-tricarboxylate. (2S,3R)-3-Hydroxybutane-1,2,3-tricarboxylate <=> (Z)-But-2-ene-1,2,3-tricarboxylate + H2O (R04425, EC 4.2.1.99). Catalysed by aconitate hydratase 2 / 2-methylisocitrate dehydratase: RBH95_06560.
Propanoyl-CoA <=> Propionyladenylate. Propionyladenylate + CoA <=> AMP + Propanoyl-CoA (R00926, EC 6.2.1.1). Catalysed by acetyl-CoA synthetase: acs (RBH95_08335).
Propionyladenylate <=> Propanoate. ATP + Propanoate <=> Diphosphate + Propionyladenylate (R01354, EC 6.2.1.1). Catalysed by acetyl-CoA synthetase: acs.
Propanoyl phosphate <=> Propanoyl-CoA. Propanoyl-CoA + Orthophosphate <=> Propanoyl phosphate + CoA (R00921, EC 2.3.1.8). Catalysed by phosphate acetyltransferase: pta (RBH95_13125).
2-Oxobutanoate <=> Propanoyl-CoA. 2-Oxobutanoate + CoA <=> Propanoyl-CoA + Formate (R06987, EC 2.3.1.54). Catalysed by formate C-acetyltransferase: pflB (RBH95_13285).
Thiamin diphosphate + 2-Oxobutanoate => 2-(alpha-Hydroxypropyl)thiamine diphosphate. 2-Oxobutanoate + Thiamin diphosphate <=> 2-(alpha-Hydroxypropyl)thiamine diphosphate + CO2 (R10996, EC 1.2.4.4). Catalysed by 2-oxoisovalerate dehydrogenase E1 component: RBH95_04425, RBH95_09400.
2-(alpha-Hydroxypropyl)thiamine diphosphate + Enzyme N6-(lipoyl)lysine <=> Enzyme N6-(S-propyldihydrolipoyl)lysine + Thiamin diphosphate (R10997, EC 1.2.4.4). Catalysed by 2-oxoisovalerate dehydrogenase E1 component: RBH95_04425, RBH95_09400.
Enzyme N6-(dihydrolipoyl)lysine => Enzyme N6-(lipoyl)lysine. Enzyme N6-(dihydrolipoyl)lysine + NAD+ <=> Enzyme N6-(lipoyl)lysine + NADH + H+ (R07618, EC 1.8.1.4). Catalysed by dihydrolipoyl dehydrogenase: lpdA (RBH95_08405), lpdA (RBH95_10405).
Propanoate <=> Propanoyl phosphate. ATP + Propanoate <=> ADP + Propanoyl phosphate (R01353, EC 2.7.2.1). Catalysed by acetate kinase: RBH95_13120.
Acetyl-CoA => Malonyl-CoA. ATP + Acetyl-CoA + HCO3- <=> ADP + Orthophosphate + Malonyl-CoA (R00742, EC 6.4.1.2). Catalysed by acetyl-CoA carboxylase, biotin carboxylase subunit: accC (RBH95_01675), accC (RBH95_09875); acetyl-CoA carboxylase carboxyl transferase subunit alpha: RBH95_10980; acetyl-CoA carboxylase carboxyl transferase subunit beta: accD (RBH95_14855); acetyl-CoA carboxylase biotin carboxyl carrier protein: accB (RBH95_01670).
Succinate <=> Succinyl-CoA. ATP + Succinate + CoA <=> ADP + Orthophosphate + Succinyl-CoA (R00405, EC 6.2.1.5). Catalysed by succinyl-CoA synthetase alpha subunit: sucD (RBH95_09035); succinyl-CoA synthetase beta subunit: sucC (RBH95_11975).
